Butanoate metabolism in Streptococcus parasanguinis ERR2221175
Subsystem of AGORA2 Streptococcus parasanguinis ERR2221175, a genome-scale metabolic model of Streptococcus parasanguinis ERR2221175, version 2.01. It holds 4 reactions and 7 genes.

- (S)-2-Acetolactate + H+ -> (R)-Acetoin + CO2 in the cytosol. acetolactate decarboxylase (EC 4.1.1.5), encoded by ERR2221175.contigs.RAST.CDS.973.
- (R)-Acetoin + CoA + NAD+ <-> Acetaldehyde + Acetyl-CoA + H+ + NADH in the cytosol. acetoin dehydrogenase complex (EC 2.3.1.190), encoded by ERR2221175.contigs.RAST.CDS.1216 and ERR2221175.contigs.RAST.CDS.1215 and ERR2221175.contigs.RAST.CDS.1217 and ERR2221175.contigs.RAST.CDS.1218.
- R R 2 3 Butanediol + NAD+ <-> (R)-Acetoin + H+ + NADH in the cytosol. R R butanediol dehydrogenase (EC 1.1.1.4), encoded by ERR2221175.contigs.RAST.CDS.1321 or ERR2221175.contigs.RAST.CDS.1757.
- (S,S)-2,3-Butanediol + NAD+ <-> (S)-Acetoin + H+ + NADH in the cytosol. (S,S)-Butane-2,3-diol:NAD+ oxidoreductase (EC 1.1.1.76), encoded by ERR2221175.contigs.RAST.CDS.1757.